Flowering under drought stress

Organism: Eragrostis curvula
Source: Plant Reactome R-ECU-9928785

Inferred computationally, by protein orthology, from the curated rice pathway; names of forms and residue numbers follow that pathway's proteins.

Part of: Responses to stimuli: abiotic stimuli and stresses
Contains the pathways:
- Severe drought
- Mild drought

Genes (sub-pathways included) (18): EJB05_02298, EJB05_06898, EJB05_10374, EJB05_15983, EJB05_15984, EJB05_18326, EJB05_20171, EJB05_20764, EJB05_22798, EJB05_29456, EJB05_31134, EJB05_43725, EJB05_45257, EJB05_45737, EJB05_46118, EJB05_46894, EJB05_46909, EJB05_55451